Organism: Cardamine hirsuta
Source: MapMan bin assignment (PLAZA 5.0)

Genes assigned to this bin (1):
- CARHR196680

MapMan bin: Lipid metabolism > lipid droplet-associated activities > associated factor (LDIP)
Identifier: 5.9.6
Parent bin: Lipid metabolism > lipid droplet-associated activities
